MapMan bin: Cytoskeleton organisation > microfilament network > actin polymerisation > Arp2/3 actin polymerization initiation complex > component ArpC3
Species: Gossypium hirsutum
Database: MapMan bin assignment (PLAZA 5.0)
Identifier: 20.2.2.1.5
Parent bin: Cytoskeleton organisation > microfilament network > actin polymerisation > Arp2/3 actin polymerization initiation complex

Genes assigned to this bin (4):
Gohir.A05G013700 Gohir.A08G089300 Gohir.D05G014800 Gohir.D08G100500
